Pathway: ABC transporters - Paraflavitalea soli
KEGG pathway pseg02010
Organism: Paraflavitalea soli (Prokaryotes > Bacteria > Bacteroidota > Paraflavitalea)
Derived from the reference map by orthology, which does not show that the pathway is active here.
Class: Environmental Information Processing > Membrane transport

The ATP-binding cassette (ABC) transporters form one of the largest known protein families, and are widespread in bacteria, archaea, and eukaryotes. They couple ATP hydrolysis to active transport of a wide variety of substrates such as ions, sugars, lipids, sterols, peptides, proteins, and drugs. The structure of a prokaryotic ABC transporter usually consists of three components; typically two integral membrane proteins each having six transmembrane segments, two peripheral proteins that bind and hydrolyze ATP, and a periplasmic (or lipoprotein) substrate-binding protein. Many of the genes for the three components form operons as in fact observed in many bacterial and archaeal genomes. On the other hand, in a typical eukaryotic ABC transporter, the membrane spanning protein and the ATP-binding protein are fused, forming a multi-domain protein with the membrane-spanning domain (MSD) and the nucleotide-binding domain (NBD).

## Interactions and regulation (reference wiring, genes placed by orthology)
* Key: -> activation, -| inhibition, => induced expression, =| repressed expression, --- binding, -+- dissociation, ..> indirect effect, -/- lost interaction, ... state change.
* Lipopolysaccharide is linked to the complex of D3H65_18025 [wzt]/D3H65_25310 [wzt] + D3H65_25305 [wzm]/D3H65_18030 [wzm] (relation type not given)
* Molybdate is linked to D3H65_13925 [modF] (relation type not given)
* Lipoprotein is linked to the complex of D3H65_08735 [lolD]/D3H65_27885 [lolD] + D3H65_08740 [lolC_E_F]/D3H65_31685 [lolC_E_F]/D3H65_25560 [lolC_E_F] (relation type not given)
* Lipopolysaccharide is linked to the complex of lptB + D3H65_27995 [lptG] + D3H65_19650 [lptF] (relation type not given)
* Heme is linked to the complex of D3H65_16425 [ccmB] + D3H65_16430 [ccmC] (relation type not given)
* L-Valine/L-Leucine/L-Isoleucine is linked to D3H65_14130 [livK] (relation type not given)
* Phospholipid is linked to the complex of D3H65_08705 [mlaF]/D3H65_18285 [mlaF]/D3H65_15470 [mlaF] + D3H65_08710 [mlaE]/D3H65_18280 [mlaE]/D3H65_15475 [mlaE] + D3H65_08700 [mlaD]/D3H65_11420 [mlaD]/D3H65_15465 [mlaD] (relation type not given)

## Genes
* D3H65_13925: ATP-binding cassette domain-containing protein [K05776]
* D3H65_08700: MCE family protein [K02067]
* D3H65_11420: MCE family protein [K02067]
* D3H65_15465: MCE family protein [K02067]
* D3H65_08710: ABC transporter permease [K02066]
* D3H65_18280: ABC transporter permease [K02066]
* D3H65_15475: ABC transporter permease [K02066]
* D3H65_08705: ATP-binding cassette domain-containing protein [K02065]
* D3H65_18285: ATP-binding cassette domain-containing protein [K02065]
* D3H65_15470: ATP-binding cassette domain-containing protein [K02065]
* D3H65_14130: ABC transporter substrate-binding protein [K01999]
* D3H65_25305: ABC transporter permease [K09690]
* D3H65_18030: ABC transporter permease [K09690]
* D3H65_18025: ABC transporter ATP-binding protein [K09691; EC 7.5.2.14]
* D3H65_25310: ABC transporter ATP-binding protein [K09691; EC 7.5.2.14]
* D3H65_18245: hypothetical protein [K20461]
* D3H65_18250: ABC transporter ATP-binding protein [K20459]
* D3H65_08740: ABC transporter permease [K09808]
* D3H65_31685: ABC transporter permease [K09808]
* D3H65_25560: ABC transporter permease [K09808]
* D3H65_08735: ABC transporter ATP-binding protein [K09810; EC 7.6.2.-]
* D3H65_27885: ABC transporter ATP-binding protein [K09810; EC 7.6.2.-]
* D3H65_16430: ABC transporter permease [K02195]
* D3H65_16425: cytochrome C biogenesis protein [K02194]
* D3H65_19650: LptF/LptG family permease [K07091]
* D3H65_27995: YjgP/YjgQ family permease [K11720]
* lptB (D3H65_24515): LPS export ABC transporter ATP-binding protein [K06861; EC 7.5.2.5]
* D3H65_26970: hypothetical protein [K09811]
* D3H65_09835: ATP-binding cassette domain-containing protein [K09812]
* D3H65_25550: ABC transporter ATP-binding protein [K11085; EC 7.5.2.6]
* D3H65_07100: ABC transporter ATP-binding protein [K18889]
* D3H65_26390: ABC transporter ATP-binding protein [K18890]
* D3H65_27835: peptidase domain-containing ABC transporter [K20344]

## Compounds on the reference map, across all species
Orthophosphate; L-Glutamate; D-Glucose; Heme; Manganese; Glycine; Zinc cation; L-Alanine; L-Lysine; L-Aspartate; Glutathione; Sulfate; L-Arginine; L-Glutamine; L-Serine; Copper; L-Ornithine; L-Phenylalanine; Urea; Nitrite; Sucrose; sn-Glycerol 3-phosphate; D-Fructose; Oligopeptide; Dipeptide; Choline; Glycerol; Biotin; D-Ribose; L-Leucine; Putrescine; L-Histidine; myo-Inositol; N-Acetyl-D-glucosamine; L-Proline; L-Amino acid; D-Mannose; Cobalt ion; D-Xylose; L-Valine; Cellobiose; L-Threonine; Maltose; Adenosine; Lactose; Nitrate; Taurine; Riboflavin; L-Arabinose; HCO3-; Nickel; Inosine; Uridine; Spermidine; Thiosulfate; Deoxyguanosine; D-Galacturonate; Lipopolysaccharide; Thiamine; Xylitol; Guanosine; Mannitol; L-Isoleucine; 5-Aminolevulinate; Pectate; Cytidine; Carnitine; L-Cystine; Raffinose; Erythritol; Deoxyuridine; Deoxyadenosine; Betaine; D-Sorbitol; D-Methionine; Phospholipid; Deoxycytidine; Choline sulfate; Cyclomaltodextrin; alpha,alpha-Trehalose; Orthophosphoric monoester; Hydroxyproline; Inositol 1-phosphate; 4-Trimethylammoniobutanoate; 4-Amino-5-hydroxymethyl-2-methylpyrimidine; Sodium cation; Cyanate; D-Allose; Phthalate; Xylobiose; Bacitracin; Chitobiose; Nopaline; D-Rhamnose; Xanthosine; Lipoprotein; Maltotriose; Maltodextrin; Oleandomycin; Isomaltotriose; Digalacturonate; 2-Aminoethylphosphonate; Galactose oligosaccharide; Methyl beta-D-galactoside; (E)-4-(Trimethylammonio)but-2-enoate; Octopine; Ciprofloxacin; Melibiose; Deoxyinosine; Vitamin B12; Fe(III)hydroxamate; Fe(III)dicitrate; Fe-enterobactin; Molybdate; Norfloxacin; Capsular polysaccharide; Lipo-oligosaccharide; Teichoic acid; Hemine; Sparfloxacin; Moxifloxacin; Polymyxin B; Colistin sulfate; Fe2+; Fe3+; Alkanesulfonate; Coelichelin; AI-2; Mannopine; Nickel(2+); N-Formyl-4-amino-5-aminomethyl-2-methylpyrimidine; alpha-1,5-L-Arabinobiose; alpha-1,5-L-Arabinotriose; alpha-1,5-L-Arabinotetraose; Aldotetraouronic acid; Tungstate; D-Galactofuranose; S-Methyl-L-cysteine; Maltotetraose
